Organism: Brassica rapa
Source: MapMan bin assignment (PLAZA 5.0)

Genes assigned to this bin (2):
- BraA01t01909Z
- BraA09t41216Z

MapMan bin: Photosynthesis > photophosphorylation > ATP synthase complex > assembly > assembly factor (BFA3)
Identifier: 1.1.9.3.3
Parent bin: Photosynthesis > photophosphorylation > ATP synthase complex > assembly
